Organism: Leersia perrieri

Inferred computationally, by protein orthology, from the curated rice pathway; names of forms and residue numbers follow that pathway's proteins.

Steps:

(1) (-)-(4S)-limonene synthase (plastid)
Reaction: GPP -> (-)-limonene + PPi
Location: plastid stroma
Catalyst: (4S)-limonene synthase, (4S)-limonene synthase activity (EC 4.2.3.16)
Where:
  GPP = geranyl diphosphate
  (-)-limonene = (4S)-limonene
  (4S)-limonene synthase = any of LPERR01G00490, LPERR01G20680

Genes (2): LPERR01G00490, LPERR01G20680

Pathway: Monoterpene biosynthesis
Plant Reactome R-LPE-1119274; GO: monoterpene biosynthetic process (GO:0043693)

Parent pathway: Secondary metabolism